Clusters of the STRING functional association network
Organism: Populus trichocarpa
Each line gives the genes, then the name.

A0A2K1YB15, A0A2K1YG97, A0A2K1YJU4, A0A2K1ZPM7, B9HS95_POPTR -> Mixed, incl. Shu complex, and Protein modifier of SNC1 1-like
POPTR_T015200, POPTR_T001700, A0A2K2CD83, A0A3N7GCA2, POPTR_T014900 -> Mixed, incl. Leucine Rich Repeat, and Zinc finger, BED-type
A0A2K1WZQ3, A0A2K1XL17, A0A2K1ZRY9, A0A2K1ZXL3, A0A2K2A5M7, A0A2K2A671, A0A2K2BDF0, A0A2K2C745, A0A3N7F5K8, PetL, petL, A9PAC1_POPTR, A9PFN1_POPTR, B9GSL6_POPTR, B9GZ30_POPTR, B9H1P3_POPTR, B9HAS3_POPTR, B9I3X4_POPTR, U5FJ45_POPTR, U5GEL0_POPTR -> Mixed, incl. Atos-like, C-terminal, and Cytochrome b6-f complex subunit 6
A0A2K1ZRY9, A0A2K2A5M7, A0A2K2A671, A0A2K2BDF0, A0A3N7F5K8, A9PAC1_POPTR, A9PFN1_POPTR, B9GSL6_POPTR, B9GZ30_POPTR, B9H1P3_POPTR, U5GEL0_POPTR -> Mixed, incl. LMBR1-like membrane protein, and P-type divalent copper transporter activity
A0A2K1ZRY9, A0A2K2A671, A0A3N7F5K8, B9GZ30_POPTR, B9H1P3_POPTR, U5GEL0_POPTR -> Mixed, incl. LMBR1-like membrane protein, and Shu complex
A0A2K1WZQ3, A0A2K1XL17, A0A2K1ZXL3, A0A2K2C745, B9I3X4_POPTR -> Atos-like, C-terminal, and ubiE/COQ5 methyltransferase family
A0A2K1WQC4, A0A2K1XH67, A0A2K1XZ05, A0A2K1ZI34, A0A2K2AA23, B9N6X5_POPTR -> tRNA uridine(34) hydroxylase, and Starch grain
A0A2K1Y6T4, A0A2K1YAV4, A0A2K1YGJ4, A0A2K1YII4, A0A2K1YII9, A0A2K1YIJ7, A0A2K1Z3C6, A0A2K2AI18, A0A2K2B987, A0A2K2BFN8, A0A2K2CAQ4, A0A2K2CAQ6, A0A2K2CCF2, A0A2K2CCI1, A0A2K2CCJ2, A0A2K2CCP8, A0A2K2CD81, A0A3N7EFK0, A0A3N7EFR8, POPTR_T108466, A0A3N7FFX9, A0A3N7FX16, POPTR_T100800, A0A3N7GGY9, A9P875_POPTR, A9PCL8_POPTR, A9PEG5_POPTR, A9PI15_POPTR, B9GFJ1_POPTR, B9H5C4_POPTR, B9HMC6_POPTR, B9HR21_POPTR, B9I1U0_POPTR, B9I2X9_POPTR, B9I8S5_POPTR, B9IDD6_POPTR, B9ILJ4_POPTR, B9NC16_POPTR -> Mixed, incl. Response to sodium phosphate, and Serine incorporator (Serinc)
A0A2K1Y6T4, A0A2K1YAV4, A0A2K1YGJ4, A0A2K1YII4, A0A2K1YII9, A0A2K1YIJ7, A0A2K2AI18, A0A2K2B987, A0A2K2BFN8, A0A2K2CAQ4, A0A2K2CAQ6, A0A2K2CCF2, A0A2K2CCJ2, A0A3N7EFK0, A0A3N7EFR8, A0A3N7FFX9, A0A3N7GGY9, A9P875_POPTR, A9PCL8_POPTR, A9PI15_POPTR, B9GFJ1_POPTR, B9H5C4_POPTR, B9HMC6_POPTR, B9HR21_POPTR, B9I1U0_POPTR, B9I2X9_POPTR, B9ILJ4_POPTR -> Mixed, incl. Response to sodium phosphate, and Serine incorporator (Serinc)
A0A2K1Y6T4, A0A2K1YAV4, A0A2K1YGJ4, A0A2K1YII4, A0A2K1YII9, A0A2K1YIJ7, A0A2K2B987, A0A2K2CAQ4, A0A2K2CAQ6, A0A2K2CCF2, A0A2K2CCJ2, A0A3N7EFK0, A0A3N7EFR8, A0A3N7FFX9, A9P875_POPTR, A9PCL8_POPTR, A9PI15_POPTR, B9HMC6_POPTR, B9I1U0_POPTR, B9I2X9_POPTR, B9ILJ4_POPTR -> Mixed, incl. Response to sodium phosphate, and Serine incorporator (Serinc)
A0A2K1Y6T4, A0A2K1YAV4, A0A2K1YGJ4, A0A2K1YII4, A0A2K1YII9, A0A2K1YIJ7, A0A2K2B987, A0A2K2CAQ4, A0A2K2CAQ6, A9P875_POPTR, A9PCL8_POPTR, A9PI15_POPTR, B9HMC6_POPTR, B9I1U0_POPTR, B9I2X9_POPTR, B9ILJ4_POPTR -> Response to sodium phosphate, and Serine incorporator (Serinc)
A0A2K1YAV4, A0A2K1YII4, A0A2K1YII9, A0A2K1YIJ7, A0A2K2CAQ4, A0A2K2CAQ6, A9P875_POPTR, A9PCL8_POPTR, B9HMC6_POPTR, B9I2X9_POPTR, B9ILJ4_POPTR -> Response to sodium phosphate, and Serine incorporator (Serinc)
A0A2K1YAV4, A0A2K1YII4, A0A2K2CAQ6, B9HMC6_POPTR, B9I2X9_POPTR -> Response to sodium phosphate, and Serine incorporator (Serinc)
A0A2K2AI18, A0A2K2BFN8, A0A3N7GGY9, B9GFJ1_POPTR, B9H5C4_POPTR -> Thaumatin family, and Fasciclin-like arabinogalactan protein, group A
A0A2K1Z3C6, A0A2K2CCI1, A0A2K2CCP8, A0A2K2CD81, POPTR_T108466, A0A3N7FX16, POPTR_T100800, B9NC16_POPTR -> Mixed, incl. Basic leucine zipper 8/43, and Leucine-rich repeat, cysteine-containing subtype
POPTR_T044700, A0A2K1X0F4, A0A2K1X8Q5, A0A2K1XQI7, A0A2K1Y0D2, A0A2K1Y9K4, A0A2K1YDH3, A0A2K1ZDX6, A0A2K1ZED7, A0A2K1ZFP3, A0A2K1ZUN5, A0A2K2A3W9, A0A2K2A430, A0A2K2AJW1, A0A2K2B2D6, A0A2K2BNK2, A0A2K2BZ64, A0A2K2C008, A0A2K2C123, A0A2K2C9Y6, A0A3N7EPP0, POPTR_T165600, A0A3N7FLW8, A9P8J2_POPTR, A9PDI8_POPTR, A9PEH5_POPTR, A9PIC2_POPTR, B9GLH8_POPTR, B9GML9_POPTR, B9GMS6_POPTR, B9GUD5_POPTR, B9GZP0_POPTR, B9H530_POPTR, B9H739_POPTR, B9HM89_POPTR, B9HN47_POPTR, B9HPB3_POPTR, B9HXN6_POPTR, B9HY41_POPTR, B9IB16_POPTR, B9IB17_POPTR, B9IE01_POPTR, B9MYL7_POPTR, B9MZK0_POPTR, B9N6J8_POPTR, U5GBU5_POPTR -> Mostly uncharacterized, incl. Transmembrane Fragile-X-F protein , and Domain of unknown function DUF4057
A0A2K1X0F4, A0A2K1X8Q5, A0A2K1Y0D2, A0A2K1Y9K4, A0A2K1YDH3, A0A2K1ZDX6, A0A2K1ZFP3, A0A2K2A3W9, A0A2K2A430, A0A2K2AJW1, A0A2K2B2D6, A0A2K2BNK2, A0A2K2BZ64, A0A2K2C008, A0A2K2C123, A0A2K2C9Y6, A0A3N7EPP0, POPTR_T165600, A0A3N7FLW8, A9P8J2_POPTR, A9PEH5_POPTR, A9PIC2_POPTR, B9GLH8_POPTR, B9GML9_POPTR, B9GMS6_POPTR, B9GUD5_POPTR, B9GZP0_POPTR, B9H530_POPTR, B9H739_POPTR, B9HM89_POPTR, B9HN47_POPTR, B9HPB3_POPTR, B9HY41_POPTR, B9IB16_POPTR, B9IB17_POPTR, B9IE01_POPTR, B9MYL7_POPTR, B9MZK0_POPTR, U5GBU5_POPTR -> Mixed, incl. Transmembrane Fragile-X-F protein , and Domain of unknown function DUF4057
A0A2K1X0F4, A0A2K1Y0D2, A0A2K1Y9K4, A0A2K1ZDX6, A0A2K1ZFP3, A0A2K2A3W9, A0A2K2A430, A0A2K2AJW1, A0A2K2BNK2, A0A2K2BZ64, A0A2K2C008, A0A2K2C9Y6, A0A3N7EPP0, POPTR_T165600, A0A3N7FLW8, A9P8J2_POPTR, A9PEH5_POPTR, B9GLH8_POPTR, B9GUD5_POPTR, B9H530_POPTR, B9H739_POPTR, B9HN47_POPTR, B9HPB3_POPTR, B9HY41_POPTR, B9IB16_POPTR, B9IB17_POPTR, B9IE01_POPTR, B9MZK0_POPTR, U5GBU5_POPTR -> Mixed, incl. Transmembrane Fragile-X-F protein , and Domain of unknown function DUF4057
A0A2K1Y9K4, A0A2K1ZDX6, A0A2K1ZFP3, A0A2K2AJW1, A0A2K2BZ64, A0A2K2C008, A0A2K2C9Y6, A0A3N7EPP0, POPTR_T165600, A0A3N7FLW8, A9PEH5_POPTR, B9GLH8_POPTR, B9H530_POPTR, B9H739_POPTR, B9HN47_POPTR, B9HPB3_POPTR, B9HY41_POPTR, B9IB16_POPTR, B9IB17_POPTR, B9IE01_POPTR, U5GBU5_POPTR -> Mixed, incl. Transmembrane Fragile-X-F protein , and Domain of unknown function DUF4057
A0A2K1ZFP3, A0A2K2BZ64, A0A2K2C008, A0A2K2C9Y6, A0A3N7FLW8, A9PEH5_POPTR, B9GLH8_POPTR, B9H530_POPTR, B9HY41_POPTR, B9IB16_POPTR, B9IB17_POPTR, B9IE01_POPTR, U5GBU5_POPTR -> Mixed, incl. Transmembrane Fragile-X-F protein , and Domain of unknown function DUF4057
A0A2K2BZ64, A0A2K2C008, A0A2K2C9Y6, A0A3N7FLW8, B9GLH8_POPTR, B9H530_POPTR -> Mixed, incl. Casein kinase substrate phosphoprotein PP28, and Transmembrane Fragile-X-F protein
A0A2K2AJW1, A0A3N7EPP0, POPTR_T165600, B9H739_POPTR, B9HN47_POPTR -> Domain of unknown function DUF4057, and O-acetyltransferase activity
A0A2K1X0F4, A0A2K1Y0D2, A0A2K2A3W9, A0A2K2A430, B9GUD5_POPTR -> Mixed, incl. tRNA (adenine) methyltransferase activity, and 5 nucleotidase family
A0A2K2B2D6, A0A2K2C123, A9PIC2_POPTR, B9GMS6_POPTR, B9GZP0_POPTR, B9HM89_POPTR, B9MYL7_POPTR -> Mixed, incl. Light regulated Lir1, and Adenosine catabolic process
A0A2K1XQI7, A0A2K1ZED7, A9PDI8_POPTR, B9HXN6_POPTR, B9N6J8_POPTR -> peptidyl-L-cysteine S-palmitoylation, and Domain of unknown function DUF630
POPTR_T044300, A0A2K1XFA3, A0A2K1YUX9, A0A2K2AU75, A0A2K2AXA0, A0A2K2B053, A0A2K2B1X5, A0A2K2BK46, A0A2K2BQW3, A0A2K2C0C6, A0A2K2C0C8, A0A2K2C1A0, A0A2K2C6M4, A0A3N7EMA1, A0A3N7F2C3, POPTR_T015450, A0A3N7FD81, A0A3N7FDR3, A0A3N7FJD8, A0A3N7FNI6, A0A3N7FUT3, POPTR_T015666, POPTR_T031900, B9HEJ0_POPTR, B9IE33_POPTR, B9NDU5_POPTR, U5GK57_POPTR -> Mixed, incl. Sin3 complex, and Chloride channel complex
POPTR_T044300, A0A2K1XFA3, A0A2K1YUX9, A0A2K2AU75, A0A2K2AXA0, A0A2K2B053, A0A2K2B1X5, A0A2K2BK46, A0A2K2BQW3, A0A2K2C1A0, A0A3N7F2C3, A0A3N7FD81, A0A3N7FDR3, A0A3N7FJD8, A0A3N7FNI6, A0A3N7FUT3, POPTR_T031900, B9HEJ0_POPTR, B9IE33_POPTR, B9NDU5_POPTR, U5GK57_POPTR -> Mostly uncharacterized, incl. Sin3 complex, and Remorin, C-terminal
POPTR_T044300, A0A2K2AU75, A0A2K2B053, A0A2K2B1X5, A0A2K2BK46, A0A2K2BQW3, A0A2K2C1A0, A0A3N7F2C3, A0A3N7FJD8, POPTR_T031900, B9HEJ0_POPTR, B9NDU5_POPTR -> Mixed, incl. Sin3 complex, and Cell cycle G2/M phase transition
POPTR_T044300, A0A2K2B1X5, A0A2K2BK46, A0A2K2C1A0, A0A3N7F2C3, A0A3N7FJD8, POPTR_T031900 -> Mixed, incl. PXA domain, and R3H domain superfamily
A0A2K1XFA3, A0A2K1YUX9, A0A3N7FD81, B9IE33_POPTR, U5GK57_POPTR -> Mixed, incl. SUMO ligase activity, and Uncharacterized GPI-anchored protein At1g61900-lke
POPTR_T052300, A0A2K1WMQ6, A0A2K1WUB3, A0A2K1WW41, A0A2K1XAZ2, A0A2K1XI57, A0A2K1XQQ7, A0A2K1XT73, A0A2K1XZW4, A0A2K1YK12, A0A2K1YVQ3, A0A2K1ZSQ3, A0A2K1ZSQ8, A0A2K1ZWD5, A0A2K2APR3, A0A3N7EW08, POPTR_T066500, A0A3N7FLT1, A0A3N7FUU6, A0A3N7FZJ8, A0A3N7GBJ5, A9PBL2_POPTR, A9PG86_POPTR, B9GGD2_POPTR, B9GH13_POPTR, B9GRQ3_POPTR, B9H291_POPTR, B9H5Q6_POPTR, B9H694_POPTR, B9HEI0_POPTR, B9HEI1_POPTR, B9IA79_POPTR, B9N061_POPTR, U5FHA6_POPTR, U5FT78_POPTR, U5FWY8_POPTR -> Mixed, incl. Soybean trypsin inhibitor (Kunitz) family of protease inhibitors, and WPP domain-associated protein
A0A2K1WMQ6, A0A2K1WUB3, A0A2K1WW41, A0A2K1XAZ2, A0A2K1XI57, A0A2K1XZW4, A0A2K1YK12, A0A2K1YVQ3, A0A2K1ZSQ3, A0A2K1ZSQ8, A0A2K1ZWD5, A0A3N7EW08, POPTR_T066500, A0A3N7FLT1, A0A3N7FUU6, A0A3N7FZJ8, A9PBL2_POPTR, A9PG86_POPTR, B9GGD2_POPTR, B9GH13_POPTR, B9H291_POPTR, B9H5Q6_POPTR, B9H694_POPTR, B9HEI0_POPTR, B9HEI1_POPTR, B9IA79_POPTR, B9N061_POPTR, U5FHA6_POPTR, U5FT78_POPTR, U5FWY8_POPTR -> Mixed, incl. Soybean trypsin inhibitor (Kunitz) family of protease inhibitors, and WPP domain-associated protein
A0A2K1WMQ6, A0A2K1WUB3, A0A2K1WW41, A0A2K1XI57, A0A2K1XZW4, A0A2K1YVQ3, A0A2K1ZSQ3, A0A2K1ZWD5, A0A3N7FLT1, A0A3N7FUU6, A9PBL2_POPTR, A9PG86_POPTR, B9GGD2_POPTR, B9GH13_POPTR, B9H291_POPTR, B9H5Q6_POPTR, B9HEI0_POPTR, B9HEI1_POPTR, B9IA79_POPTR, B9N061_POPTR, U5FHA6_POPTR, U5FWY8_POPTR -> Mixed, incl. Soybean trypsin inhibitor (Kunitz) family of protease inhibitors, and WPP domain-associated protein
A0A2K1WMQ6, A0A2K1XI57, A0A2K1XZW4, A0A2K1ZWD5, A0A3N7FLT1, B9GGD2_POPTR, B9GH13_POPTR, B9H5Q6_POPTR, B9N061_POPTR, U5FHA6_POPTR, U5FWY8_POPTR -> Mixed, incl. WPP domain-associated protein, and Soybean trypsin inhibitor (Kunitz) family of protease inhibitors
A0A2K1ZWD5, A0A3N7FLT1, B9H5Q6_POPTR, B9N061_POPTR, U5FHA6_POPTR, U5FWY8_POPTR -> Mixed, incl. WPP domain-associated protein, and Soybean trypsin inhibitor (Kunitz) family of protease inhibitors
A0A2K1WUB3, A0A2K1WW41, A0A2K1YVQ3, A0A2K1ZSQ3, A0A3N7FUU6, A9PBL2_POPTR, A9PG86_POPTR, B9H291_POPTR, B9HEI0_POPTR, B9HEI1_POPTR, B9IA79_POPTR -> Mixed, incl. Soybean trypsin inhibitor (Kunitz) family of protease inhibitors, and Light regulated Lir1
A0A2K1WUB3, A0A2K1WW41, A0A3N7FUU6, A9PBL2_POPTR, B9H291_POPTR -> Mixed, incl. Chlorophyllide a oxygenase [overall] activity, and Soybean trypsin inhibitor (Kunitz) family of protease inhibitors
A0A2K1YK39, A0A2K2CCN2, A0A2K2CCT9, B9IAL5_POPTR, U5FSA3_POPTR -> ERO1-like superfamily, and Thioredoxin-like domain
A0A2K1ZSQ8, A0A3N7EW08, POPTR_T066500, A0A3N7FZJ8, B9H694_POPTR -> Mixed, incl. METABOLIC NETWORK MODULATOR 1-like, and Disordered region downstream of MFMR
POPTR_T052300, A0A2K1XQQ7, A0A2K1XT73, A0A2K2APR3, A0A3N7GBJ5, B9GRQ3_POPTR -> Mixed, incl. Rejection of pollen from other species, and Domain of unknown function DUF4005
